L-serine biosynthesis in Botrytis hyacinthi

Class: Amino-acid biosynthesis. Proteins placed by automatic annotation (unreviewed entries).

Sub-pathway: L-serine from 3-phospho-D-glycerate
Step 1 of 3: phosphoglycerate dehydrogenase (EC 1.1.1.95). Genes: BHYA_0233g00050 (A0A4Z1GI67)
  (2R)-3-phosphoglycerate + NAD(+) = 3-phosphooxypyruvate + NADH + H(+) [RHEA:12641]
Step 2 of 3: phosphoserine transaminase (EC 2.6.1.52). Genes: BHYA_0044g00540 (A0A4Z1GX47)
  O-phospho-L-serine + 2-oxoglutarate = 3-phosphooxypyruvate + L-glutamate [RHEA:14329]
  4-(phosphooxy)-L-threonine + 2-oxoglutarate = (R)-3-hydroxy-2-oxo-4-phosphooxybutanoate + L-glutamate [RHEA:16573]

Not placed at a step:
Other members. Genes: BHYA_0290g00130 (A0A4Z1G729)
